Gluconeogenesis in Neisseria animalis

Class: Carbohydrate biosynthesis. Proteins placed by automatic annotation (unreviewed entries).

Member: pyruvate, water dikinase (EC 2.7.9.2). Genes: D0T90_01295 (A0A5P3MP31)
  pyruvate + ATP + H2O = phosphoenolpyruvate + AMP + phosphate + 2 H(+) [RHEA:11364]
Member: glucose-6-phosphate isomerase (EC 5.3.1.9). Genes: pgi (D0T90_05880, A0A5P3MR59), pgi (D0T90_07320, A0A5P3MU77)
  alpha-D-glucose 6-phosphate = beta-D-fructose 6-phosphate [RHEA:11816]
Member: triose-phosphate isomerase (EC 5.3.1.1). Genes: tpiA (D0T90_06115, A0A5P3MTR2)
  D-glyceraldehyde 3-phosphate = dihydroxyacetone phosphate [RHEA:18585]
